# Phytohormone action > brassinosteroid > perception and signal transduction > transcription factor (BES/BZR)

Organism: Oropetium thomaeum
Source: MapMan bin assignment (PLAZA 5.0)

Genes assigned to this bin (5):
Ot_Chr3_g07280, Ot_Chr1_g18991, Ot_Chr2_gn32908, Ot_Chr3_g17951, Ot_Chr7_g16646

Identifier: 11.3.2.4
Parent bin: Phytohormone action > brassinosteroid > perception and signal transduction
